# Valine, leucine and isoleucine biosynthesis - Pelagerythrobacter marinus
KEGG pathway pmas00290
Organism: Pelagerythrobacter marinus (Prokaryotes > Bacteria > Alphaproteobacteria > Pelagerythrobacter)
Projected from a reference pathway through KEGG orthologs, so not all of it need apply to this organism.
Only part of this genome's gene assignments is listed here.
Class: Metabolism > Amino acid metabolism

Valine/isoleucine biosynthesis, pyruvate => valine / 2-oxobutanoate => isoleucine (module M00019, complete in this genome):
Step 1: Pyruvate => (S)-2-Acetolactate. (S)-2-Acetolactate + CO2 <=> 2 Pyruvate (R00226, EC 2.2.1.6). Catalysed by acetolactate synthase I/II/III large subunit: NCF86_04485, ilvB (NCF86_04960), NCF86_11675, NCF86_16595; acetolactate synthase I/III small subunit: ilvN (NCF86_04955).
Step 2: (S)-2-Acetolactate <=> 3-Hydroxy-3-methyl-2-oxobutanoic acid (R05071, EC 1.1.1.86). Catalysed by ketol-acid reductoisomerase: ilvC (NCF86_04950).
Step 3: 3-Hydroxy-3-methyl-2-oxobutanoic acid <=> (R)-2,3-Dihydroxy-3-methylbutanoate. (R)-2,3-Dihydroxy-3-methylbutanoate + NADP+ <=> 3-Hydroxy-3-methyl-2-oxobutanoic acid + NADPH + H+ (R04440, EC 1.1.1.86). Catalysed by ketol-acid reductoisomerase: ilvC.
Alternative to steps 2-3: (S)-2-Acetolactate => (R)-2,3-Dihydroxy-3-methylbutanoate. (R)-2,3-Dihydroxy-3-methylbutanoate + NADP+ <=> (S)-2-Acetolactate + NADPH + H+ (R04439, EC 1.1.1.86). Catalysed by ketol-acid reductoisomerase: ilvC.
Step 4: (R)-2,3-Dihydroxy-3-methylbutanoate => 3-Methyl-2-oxobutanoic acid. (R)-2,3-Dihydroxy-3-methylbutanoate <=> 3-Methyl-2-oxobutanoic acid + H2O (R04441, EC 4.2.1.9). Catalysed by dihydroxy-acid dehydratase: ilvD (NCF86_08290).
Step 5: 3-Methyl-2-oxobutanoic acid => L-Valine. L-Valine + 2-Oxoglutarate <=> 3-Methyl-2-oxobutanoic acid + L-Glutamate (R01214, EC 2.6.1.42). Catalysed by branched-chain amino acid aminotransferase: NCF86_02885.
Step 6: New starting compound: 2-Oxobutanoate => (S)-2-Aceto-2-hydroxybutanoate. Pyruvate + 2-Oxobutanoate <=> (S)-2-Aceto-2-hydroxybutanoate + CO2 (R08648, EC 2.2.1.6). Catalysed by acetolactate synthase I/II/III large subunit: NCF86_04485, ilvB, NCF86_11675, NCF86_16595; acetolactate synthase I/III small subunit: ilvN.
Step 7: (S)-2-Aceto-2-hydroxybutanoate <=> (R)-3-Hydroxy-3-methyl-2-oxopentanoate (R05069, EC 1.1.1.86). Catalysed by ketol-acid reductoisomerase: ilvC.
Step 8: (R)-3-Hydroxy-3-methyl-2-oxopentanoate <=> (R)-2,3-Dihydroxy-3-methylpentanoate. (R)-2,3-Dihydroxy-3-methylpentanoate + NADP+ <=> (R)-3-Hydroxy-3-methyl-2-oxopentanoate + NADPH + H+ (R05068, EC 1.1.1.86). Catalysed by ketol-acid reductoisomerase: ilvC.
Step 9: (R)-2,3-Dihydroxy-3-methylpentanoate => (S)-3-Methyl-2-oxopentanoic acid. (R)-2,3-Dihydroxy-3-methylpentanoate <=> (S)-3-Methyl-2-oxopentanoic acid + H2O (R05070, EC 4.2.1.9). Catalysed by dihydroxy-acid dehydratase: ilvD.
Step 10: (S)-3-Methyl-2-oxopentanoic acid => L-Isoleucine. L-Isoleucine + 2-Oxoglutarate <=> (S)-3-Methyl-2-oxopentanoic acid + L-Glutamate (R02199, EC 2.6.1.42). Catalysed by branched-chain amino acid aminotransferase: NCF86_02885.

Leucine biosynthesis, 2-oxoisovalerate => 2-oxoisocaproate (module M00432, complete in this genome):
Step 1: 3-Methyl-2-oxobutanoic acid + Acetyl-CoA => alpha-Isopropylmalate. alpha-Isopropylmalate + CoA <=> Acetyl-CoA + 3-Methyl-2-oxobutanoic acid + H2O (R01213, EC 2.3.3.13). Catalysed by 2-isopropylmalate synthase: leuA (NCF86_04940).
Step 2: alpha-Isopropylmalate <=> (2R,3S)-3-Isopropylmalate. alpha-Isopropylmalate <=> 2-Isopropylmaleate + H2O (R03968, EC 4.2.1.33). Catalysed by 3-isopropylmalate/(R)-2-methylmalate dehydratase large subunit: leuC (NCF86_08900); 3-isopropylmalate/(R)-2-methylmalate dehydratase small subunit: leuD (NCF86_08920). Then: (2R,3S)-3-Isopropylmalate <=> 2-Isopropylmaleate + H2O (R04001, EC 4.2.1.33). Catalysed by 3-isopropylmalate/(R)-2-methylmalate dehydratase large subunit: leuC; 3-isopropylmalate/(R)-2-methylmalate dehydratase small subunit: leuD.
Step 3: (2R,3S)-3-Isopropylmalate => 4-Methyl-2-oxopentanoate. (2R,3S)-3-Isopropylmalate + NAD+ <=> (2S)-2-Isopropyl-3-oxosuccinate + NADH + H+ (R04426, EC 1.1.1.85). Catalysed by 3-isopropylmalate dehydrogenase: leuB (NCF86_02915). Then: 4-Methyl-2-oxopentanoate + CO2 <=> (2S)-2-Isopropyl-3-oxosuccinate (R01652). Non-enzymatic.

Isoleucine biosynthesis, pyruvate => 2-oxobutanoate (module M00535, partly present):
Step 1: Pyruvate => (R)-2-Methylmalate. Reaction R07399.
Step 2: (R)-2-Methylmalate => 2-Methylmaleate. (R)-2-Methylmalate <=> 2-Methylmaleate + H2O (R03896, EC 4.2.1.35). Catalysed by 3-isopropylmalate/(R)-2-methylmalate dehydratase large subunit: leuC; 3-isopropylmalate/(R)-2-methylmalate dehydratase small subunit: leuD.
Step 3: 2-Methylmaleate => D-erythro-3-Methylmalate. 2-Methylmaleate + H2O <=> D-erythro-3-Methylmalate (R03898, EC 4.2.1.35). Catalysed by 3-isopropylmalate/(R)-2-methylmalate dehydratase large subunit: leuC; 3-isopropylmalate/(R)-2-methylmalate dehydratase small subunit: leuD.
Step 4: D-erythro-3-Methylmalate => 2-Oxobutanoate. 2-Oxobutanoate + CO2 + NADH + H+ <=> D-erythro-3-Methylmalate + NAD+ (R00994, EC 1.1.1.85). Catalysed by 3-isopropylmalate dehydrogenase: leuB.

Further reactions:
L-Threonine => 2-Oxobutanoate. L-Threonine <=> 2-Oxobutanoate + Ammonia (R00996, EC 4.3.1.19). Catalysed by threonine dehydratase: NCF86_02090, NCF86_04845.
3-Methyl-2-oxobutanoic acid => L-Valine. L-Valine + H2O + NAD+ <=> 3-Methyl-2-oxobutanoic acid + Ammonia + NADH + H+ (R01434, EC 1.4.1.9). Catalysed by leucine dehydrogenase: NCF86_06290, NCF86_10415.
(S)-3-Methyl-2-oxopentanoic acid => L-Isoleucine. L-Isoleucine + NAD+ + H2O <=> (S)-3-Methyl-2-oxopentanoic acid + Ammonia + NADH + H+ (R02196, EC 1.4.1.9). Catalysed by leucine dehydrogenase: NCF86_06290, NCF86_10415.
L-Leucine <=> 4-Methyl-2-oxopentanoate. L-Leucine + H2O + NAD+ <=> 4-Methyl-2-oxopentanoate + Ammonia + NADH + H+ (R01088, EC 1.4.1.9). Catalysed by leucine dehydrogenase: NCF86_06290, NCF86_10415.
L-Leucine <=> 4-Methyl-2-oxopentanoate. L-Leucine + 2-Oxoglutarate <=> 4-Methyl-2-oxopentanoate + L-Glutamate (R01090, EC 2.6.1.42). Catalysed by branched-chain amino acid aminotransferase: NCF86_02885.

Modules complete in this genome:
Valine/isoleucine biosynthesis, pyruvate => valine / 2-oxobutanoate => isoleucine (M00019)
Isoleucine biosynthesis, threonine => 2-oxobutanoate => isoleucine (M00570)
Leucine biosynthesis, 2-oxoisovalerate => 2-oxoisocaproate (M00432)
